Highly calcium permeable postsynaptic nicotinic acetylcholine receptors

Organism: Rattus norvegicus
Source: Reactome R-RNO-629594; GO: chemical synaptic transmission (GO:0007268)

Inferred computationally, by protein orthology, from the curated human pathway; names of forms and residue numbers follow that pathway's proteins.

Part of: Postsynaptic nicotinic acetylcholine receptors

References, PMID: 14670366

Steps in order:

Step 1: Binding of acetylcholine to highly calcium permeable postsynaptic nicotinic acetylcholine receptors
AcCho [extracellular region] + Highly calcium permeable postsynaptic nicotinic acetylcholine receptors [plasma membrane] -> O-acteylcholine bound to calcium permeable postsynaptic nicotinic acetylcholine receptors [plasma membrane]
Where:
  AcCho = acetylcholine
  Highly calcium permeable postsynaptic nicotinic acetylcholine receptors = any of Acetylcholine receptor containing alpha7 subunit, Acetylcholine Receptor (homomeric)
  Acetylcholine receptor containing alpha7 subunit = complex of CHRNA7, acetylcholine receptor subunits
  acetylcholine receptor subunits = any of CHRNA2, CHRNA3, CHRNA4, CHRNA5, CHRNA6, CHRNA7, CHRNA9, CHRNB2, CHRNB3, CHRNB4
  Acetylcholine Receptor (homomeric) = complex of 5 CHRNA1
  O-acteylcholine bound to calcium permeable postsynaptic nicotinic acetylcholine receptors = complex of Highly calcium permeable postsynaptic nicotinic acetylcholine receptors, AcCho
References, PMID: 19059502
Leads to: step 2

Step 2: Activation of highly calcium permeable postsynaptic nicotinic acetylcholine receptors
Ca2+ [extracellular region] -> Ca2+ [cytosol]
Enzyme or catalyst: O-acteylcholine bound to calcium permeable postsynaptic nicotinic acetylcholine receptors [plasma membrane], ligand-gated monoatomic ion channel activity
References, PMID: 12810063, 10945867

Genes (11): Chrna1, Chrna2, Chrna3, Chrna4, Chrna5, Chrna6, Chrna7, Chrna9, Chrnb2, Chrnb3, Chrnb4